Biotin biosynthesis in Aurantiacibacter aquimixticola

Class: Cofactor biosynthesis. Proteins placed by automatic annotation (unreviewed entries).

Sub-pathway: 7,8-diaminononanoate from 8-amino-7-oxononanoate (SAM route)
Step 1 of 1: adenosylmethionine--8-amino-7-oxononanoate transaminase (EC 2.6.1.62). Genes: bioA (D6201_12510, A0A419RWC4)
  (8S)-8-amino-7-oxononanoate + S-adenosyl-L-methionine = S-adenosyl-4-methylsulfanyl-2-oxobutanoate + (7R,8S)-7,8-diammoniononanoate [RHEA:16861]

Sub-pathway: biotin from 7,8-diaminononanoate
Step 1 of 2: dethiobiotin synthase (EC 6.3.3.3). Genes: bioD (D6201_12505, A0A419RWA5)
  (7R,8S)-7,8-diammoniononanoate + CO2 + ATP = (4R,5S)-dethiobiotin + ADP + phosphate + 3 H(+) [RHEA:15805]
  (7R,8S)-8-amino-7-(carboxyamino)nonanoate + ATP = (4R,5S)-dethiobiotin + ADP + phosphate + H(+) [RHEA:63684]
Step 2 of 2: biotin synthase (EC 2.8.1.6). Genes: bioB (D6201_12495, A0A419RWC7)
  (4R,5S)-dethiobiotin + (sulfur carrier)-SH + 2 reduced [2Fe-2S]-[ferredoxin] + 2 S-adenosyl-L-methionine = (sulfur carrier)-H + biotin + 2 5'-deoxyadenosine + 2 L-methionine + 2 oxidized [2Fe-2S]-[ferredoxin] [RHEA:22060]
